Organism: Musa acuminata
Source: MapMan bin assignment (PLAZA 5.0)

Genes assigned to this bin (5):
Ma09_g22880, Ma09_g12370, Ma07_g21700, Ma04_g04010, Ma09_g28540

MapMan bin: Vesicle trafficking > post-Golgi trafficking > coat protein recruiting > ARF-GTPase activation > class III ARF-GAP protein
Identifier: 22.3.2.3.3
Parent bin: Vesicle trafficking > post-Golgi trafficking > coat protein recruiting > ARF-GTPase activation
